A KEGG organism pathway
Organism: Williamsoniiplasma somnilux (Prokaryotes > Bacteria > Mycoplasmatota > Williamsoniiplasma)
Projected from a reference pathway through KEGG orthologs, so not all of it need apply to this organism.

Reaction sequence 1:
1) Acetyl-CoA <=> Acetyl phosphate. Acetyl-CoA + Orthophosphate <=> CoA + Acetyl phosphate (R00230, EC 2.3.1.8). Catalysed by phosphate acetyltransferase: eutD (ESOMN_v1c05470).
2) Acetyl phosphate <=> Acetate. ATP + Acetate <=> ADP + Acetyl phosphate (R00315, EC 2.7.2.1). Catalysed by acetate kinase: ackA (ESOMN_v1c05460).

Name of this pathway: Taurine and hypotaurine metabolism - Williamsoniiplasma somnilux
KEGG pathway esx00430
Class: Metabolism > Metabolism of other amino acids

Modules complete in this genome:
Phosphate acetyltransferase-acetate kinase pathway, acetyl-CoA => acetate (M00579)
